Organism: Eucalyptus grandis
Source: EgrandisCyc enzyme list, placed on PMN pathways by enzyme name (computationally predicted pathway/genome database)

Steps:
1. (2S)-eriodictyol + a reduced [NADPH-hemoprotein reductase] + dioxygen + H+ => 2-hydroxyeriodictyol + an oxidized [NADPH-hemoprotein reductase] + H2O (EC 1.14.14.162)
   no enzyme is linked to this step in the database
2. 2-hydroxyeriodictyol <=> 1-(3,4-dihydroxyphenyl)-3-(2,4,6-trihydroxyphenyl)propane-1,3-dione + H+ (spontaneous)
3. UDP-α-D-glucose + 1-(3,4-dihydroxyphenyl)-3-(2,4,6-trihydroxyphenyl)propane-1,3-dione => 1-(3,4-dihydroxyphenyl)-3-(3-C-glucosyl-2,4,6-trihydroxyphenyl)propane-1,3-dione + UDP + H+ (EC 2.4.1.360)
   enzyme: 1-(3,4-dihydroxyphenyl)-3-(2,4,6-trihydroxyphenyl)propane-1,3-dione 3-C-glucosyltransferase, encoded by Eucgr.E03235, Eucgr.D01288, Eucgr.E03231, Eucgr.E03234, Eucgr.E03233, Eucgr.E03236, Eucgr.E03232, Eucgr.J01468
4. 1-(3,4-dihydroxyphenyl)-3-(3-C-glucosyl-2,4,6-trihydroxyphenyl)propane-1,3-dione => isoorientin + H2O (EC 4.2.1.M14)
   no enzyme is linked to this step in the database
5. 1-(3,4-dihydroxyphenyl)-3-(3-C-glucosyl-2,4,6-trihydroxyphenyl)propane-1,3-dione => orientin + H2O (EC 4.2.1.M14)
   no enzyme is linked to this step in the database
   follows step 3

Genes (8): Eucgr.E03235, Eucgr.D01288, Eucgr.E03231, Eucgr.E03234, Eucgr.E03233, Eucgr.E03236, Eucgr.E03232, Eucgr.J01468

Pathway name: eriodictyol C-glucosylation

Identifier: PWY-7188
Synonyms: eriodictyol C-glucosylation
Pathway class: Flavone Biosynthesis
Linked pathways: (2S)-eriodictyol -> luteolin biosynthesis
Expected taxonomic range: Viridiplantae
Expected taxonomic range: Viridiplantae
References: PMID 17404902, 1824129, 16651765, 12026171, 11172671, 20647377, 19411659, 16494903

Summary (from the reference record of this pathway):
C-glycosides are widespread in the plant kingdom and have been shown to occur in at least 20 families of angiosperms. Moreover, they have also been found in insects and microbes [PMID 17404902] and are attributed to a broad range of biological activities. They act as antioxidants [PMID 1824129], show antimicrobial activity [PMID 16651765], facilitate mycorrhizal symbioses [PMID 12026171], screen and protect from UV and are valuable agents in preventing lipoprotein oxidation and cancer development [PMID 11172671] in humans. C-glycosideflavonoids represent the largest group of C-glycosides and are especially dominant in cereals such as maize, wheat and rice [PMID 17404902]. The special attachment of the aglycone directly to the C1 of the pyranose ring of a sugar confers high structural stability to the C-glycosides which even withstand acidic treatment. The pathway has been shown to proceed via 2-hydroxyflavanone precursors. This first committed reaction of the pathway is catalyzed by a flavanone 2-hydroxylase which hydoxylates the corresponding flavanones [PMID 20647377]. The C-glycosyltransferase only acts on the open form of the 2-hydroxyflavanones, i.e. dibenzoylmethane tautomers which are subsequently glycosylated in either the 6C or 8C position of the A ring [PMID 19411659]. In vitro experiments showed that upon acidic treatment the 2-hydroxyflavanone glucosides were dehydrated to the corresponding flavones forming a mixture of 6C and 8C-glycosylflavones. However, in planta experiments demonstrated the existence of a C-glycosylflavanone dehydratase which preferentially catalyzed the formation of 6C-glycosylflavones [PMID 19411659]. C-glycosylflavones extracted from rice revealed a pattern of β-D-glucose attached to 6C and β-D-arabinopyranose attached to 8C of the A-ring whereas in wheat the pattern was β-D-glucose in 6C and β-D-xylopyranose in the 8C position [PMID 16494903]. To date the characterized C-glycosyltransferases only act on UDP-α-D-glucose in vitro [PMID 19411659] and the question whether or not one or more C-glycosyltransferases are involved in the pathway remains to be shown. Besides orientin and isoorientin various other C-glycosylflavones in cereals are produced from either (2S)-naringenin (see C-glycosylflavone biosynthesis I) or (2S)-pinocembrin (see C-glycosylflavone biosynthesis III).
